Isopentenyl diphosphate biosynthesis via mevalonate pathway in Acholeplasma hippikon

Class: Isoprenoid biosynthesis. Proteins placed by automatic annotation (unreviewed entries).

Other members. Genes: NCTC10172_00502 (A0A449BJ45), galK (NCTC10172_00504, A0A449BJB9)
